Clusters of the STRING functional association network
Organism: Tilletiopsis washingtonensis

Mixed, incl. tRNA (cytosine-3-)-methyltransferase activity, and EXPERA domain: FA09DRAFT_332587, TSR3, FA09DRAFT_290254, FA09DRAFT_329061, FA09DRAFT_327768, FA09DRAFT_327827, FA09DRAFT_327755
Mixed, incl. Zinc influx into cells by the SLC39 gene family, and Homologous chromosome pairing at meiosis: FA09DRAFT_144656, FA09DRAFT_283020, FA09DRAFT_331777, FA09DRAFT_283159, FA09DRAFT_331962, MDM10, FA09DRAFT_363395, FA09DRAFT_301456, FA09DRAFT_326543, FA09DRAFT_152823, FA09DRAFT_285941, FA09DRAFT_281371, FA09DRAFT_335053, FA09DRAFT_331262, FA09DRAFT_331124, FA09DRAFT_361071, FA09DRAFT_346718, FA09DRAFT_360915, FA09DRAFT_286596, FA09DRAFT_316947, FA09DRAFT_345698, MDM34, FA09DRAFT_345946, FA09DRAFT_216236, FA09DRAFT_327766, FA09DRAFT_328524, FA09DRAFT_286093, FA09DRAFT_193859, FA09DRAFT_291832, FA09DRAFT_221737, FA09DRAFT_327646, FA09DRAFT_327204
Mixed, incl. Zinc influx into cells by the SLC39 gene family, and Synaptonemal complex: FA09DRAFT_144656, FA09DRAFT_283020, FA09DRAFT_331777, FA09DRAFT_283159, FA09DRAFT_331962, MDM10, FA09DRAFT_326543, FA09DRAFT_285941, FA09DRAFT_281371, FA09DRAFT_335053, FA09DRAFT_331262, FA09DRAFT_331124, FA09DRAFT_361071, FA09DRAFT_360915, FA09DRAFT_316947, FA09DRAFT_345698, MDM34, FA09DRAFT_345946, FA09DRAFT_216236, FA09DRAFT_327766, FA09DRAFT_328524, FA09DRAFT_286093, FA09DRAFT_193859, FA09DRAFT_291832, FA09DRAFT_221737
Mixed, incl. Zinc influx into cells by the SLC39 gene family, and TP53 Regulates Transcription of Genes Involved in Cytochrome C Release: FA09DRAFT_283020, FA09DRAFT_331777, FA09DRAFT_283159, FA09DRAFT_331962, MDM10, FA09DRAFT_285941, FA09DRAFT_281371, FA09DRAFT_335053, FA09DRAFT_331124, FA09DRAFT_360915, FA09DRAFT_316947, FA09DRAFT_345698, MDM34, FA09DRAFT_345946, FA09DRAFT_216236, FA09DRAFT_327766, FA09DRAFT_328524, FA09DRAFT_286093, FA09DRAFT_291832, FA09DRAFT_221737
ERMES complex, and N-acylethanolamine metabolic process: FA09DRAFT_331777, MDM10, FA09DRAFT_281371, FA09DRAFT_331124, FA09DRAFT_360915, FA09DRAFT_316947, MDM34, FA09DRAFT_216236, FA09DRAFT_327766, FA09DRAFT_286093, FA09DRAFT_291832
ERMES complex: MDM10, FA09DRAFT_281371, MDM34, FA09DRAFT_286093, FA09DRAFT_291832
Phosphatidic acid transfer activity, and CDP-diacylglycerol metabolic process: FA09DRAFT_331962, FA09DRAFT_285941, FA09DRAFT_335053, FA09DRAFT_345698, FA09DRAFT_221737
Synaptonemal complex: FA09DRAFT_144656, FA09DRAFT_326543, FA09DRAFT_331262, FA09DRAFT_361071, FA09DRAFT_193859
Mixed, incl. Zinc finger, CCCH-type superfamily, and Cyclin/Cyclin-like subunit Ssn8: FA09DRAFT_363395, FA09DRAFT_301456, FA09DRAFT_152823, FA09DRAFT_346718, FA09DRAFT_286596, FA09DRAFT_327204
Mixed, incl. LIS1 homology motif, and Integral component of Golgi membrane: FA09DRAFT_291560, FA09DRAFT_330448, FA09DRAFT_309152, FA09DRAFT_339762, FA09DRAFT_334239, FA09DRAFT_329490, FA09DRAFT_329668, FA09DRAFT_307972, FA09DRAFT_295550, FA09DRAFT_337913, FA09DRAFT_328739, FA09DRAFT_328900, FA09DRAFT_328868, FA09DRAFT_315500, FA09DRAFT_249149, FA09DRAFT_328163, FA09DRAFT_327112, FA09DRAFT_327075, FA09DRAFT_335773, FA09DRAFT_314695, FA09DRAFT_327235
Mixed, incl. LIS1 homology motif, and Integral component of Golgi membrane: FA09DRAFT_330448, FA09DRAFT_309152, FA09DRAFT_334239, FA09DRAFT_329490, FA09DRAFT_329668, FA09DRAFT_307972, FA09DRAFT_295550, FA09DRAFT_337913, FA09DRAFT_328739, FA09DRAFT_328868, FA09DRAFT_315500, FA09DRAFT_327112, FA09DRAFT_327075, FA09DRAFT_314695
GID complex, and CT11-RanBPM: FA09DRAFT_334239, FA09DRAFT_329668, FA09DRAFT_328739, FA09DRAFT_315500, FA09DRAFT_327112, FA09DRAFT_327075
Integral component of Golgi membrane, and Protein secretion: FA09DRAFT_330448, FA09DRAFT_309152, FA09DRAFT_295550, FA09DRAFT_337913, FA09DRAFT_314695
Mixed, incl. 4F5 protein related disordered region, and Nuclear membrane organization: FA09DRAFT_339762, FA09DRAFT_249149, FA09DRAFT_328163, FA09DRAFT_335773, FA09DRAFT_327235
Mixed, incl. Homeobox, and Tuberculosis: FA09DRAFT_341932, FA09DRAFT_282135, FA09DRAFT_341581, FA09DRAFT_332056, FA09DRAFT_332330, FA09DRAFT_362784, FA09DRAFT_301121, FA09DRAFT_291628, FA09DRAFT_335115, FA09DRAFT_332108, FA09DRAFT_331331, FA09DRAFT_346624, FA09DRAFT_361847, FA09DRAFT_340201, FA09DRAFT_330053, FA09DRAFT_329190, FA09DRAFT_330640, FA09DRAFT_337765, FA09DRAFT_291313, FA09DRAFT_358376, FA09DRAFT_327660
Mixed, incl. Homeobox, and Fatty acid hydroxylase: FA09DRAFT_341932, FA09DRAFT_341581, FA09DRAFT_332056, FA09DRAFT_332330, FA09DRAFT_362784, FA09DRAFT_335115, FA09DRAFT_346624, FA09DRAFT_361847, FA09DRAFT_340201, FA09DRAFT_330053, FA09DRAFT_291313, FA09DRAFT_358376
Mixed, incl. Homeobox KN domain, and Fatty acid hydroxylase: FA09DRAFT_341932, FA09DRAFT_332056, FA09DRAFT_362784, FA09DRAFT_335115, FA09DRAFT_340201, FA09DRAFT_330053, FA09DRAFT_291313
Inactivation of APC/C via direct inhibition of the APC/C complex, and The WD repeat Cdc20/Fizzy family: FA09DRAFT_331947, FA09DRAFT_329710, FA09DRAFT_296952, FA09DRAFT_25430, FA09DRAFT_329345
Tuberculosis, and CMG complex assembly: FA09DRAFT_282135, FA09DRAFT_301121, FA09DRAFT_291628, FA09DRAFT_329190, FA09DRAFT_330640
N-terminal protein acetyltransferase complex, and JmjC domain: FA09DRAFT_291249, FA09DRAFT_332680, FA09DRAFT_332131, FA09DRAFT_331717, FA09DRAFT_301478, FA09DRAFT_332496, FA09DRAFT_331888, FA09DRAFT_311387, FA09DRAFT_331152, FA09DRAFT_246754, FA09DRAFT_329484, FA09DRAFT_338058, FA09DRAFT_328955, FA09DRAFT_360321, FA09DRAFT_336484, FA09DRAFT_359095, FA09DRAFT_359217, FA09DRAFT_314201
N-terminal protein acetyltransferase complex, and peptide-serine-N-acetyltransferase activity: FA09DRAFT_291249, FA09DRAFT_332131, FA09DRAFT_331717, FA09DRAFT_301478, FA09DRAFT_332496, FA09DRAFT_329484, FA09DRAFT_328955, FA09DRAFT_360321, FA09DRAFT_336484, FA09DRAFT_359095, FA09DRAFT_359217
N-terminal protein acetyltransferase complex: FA09DRAFT_291249, FA09DRAFT_332131, FA09DRAFT_331717, FA09DRAFT_329484, FA09DRAFT_359217
Cupin-like domain 8, and Sex determination: FA09DRAFT_332680, FA09DRAFT_331888, FA09DRAFT_311387, FA09DRAFT_246754, FA09DRAFT_338058, FA09DRAFT_314201
Mixed, incl. Vitamin B6 metabolism, and Degradation of aromatic compounds: FA09DRAFT_363532, FA09DRAFT_363386, FA09DRAFT_291663, FA09DRAFT_341201, FA09DRAFT_332167, FA09DRAFT_331574, FA09DRAFT_326412, FA09DRAFT_332481, FA09DRAFT_310485, FA09DRAFT_326099, FA09DRAFT_331334, FA09DRAFT_331213, FA09DRAFT_319981, FA09DRAFT_360994, FA09DRAFT_361801, FA09DRAFT_296412, FA09DRAFT_330150, FA09DRAFT_360838, FA09DRAFT_348105, FA09DRAFT_338657, FA09DRAFT_328398, FA09DRAFT_324864, FA09DRAFT_289177, FA09DRAFT_336192
Mixed, incl. Aldehyde biosynthetic process, and Nicotinamide salvaging: FA09DRAFT_331574, FA09DRAFT_332481, FA09DRAFT_310485, FA09DRAFT_326099, FA09DRAFT_331334, FA09DRAFT_331213, FA09DRAFT_319981, FA09DRAFT_360994, FA09DRAFT_296412, FA09DRAFT_330150, FA09DRAFT_348105, FA09DRAFT_338657
Aldehyde biosynthetic process, and Nicotinamide salvaging: FA09DRAFT_331574, FA09DRAFT_332481, FA09DRAFT_331334, FA09DRAFT_331213, FA09DRAFT_319981, FA09DRAFT_296412
